L-homocysteine biosynthesis in Acinetobacter gyllenbergii CIP 110306 = MTCC 11365

Class: Amino-acid biosynthesis. Proteins placed by automatic annotation (unreviewed entries).

Sub-pathway: L-homocysteine from S-adenosyl-L-homocysteine
Step 1 of 1: adenosylhomocysteinase (EC 3.13.2.1). Genes: ahcY (F957_01622, A0A829HI70)
  S-adenosyl-L-homocysteine + H2O = L-homocysteine + adenosine [RHEA:21708]
